A KEGG organism pathway
Organism: Puntigrus tetrazona (Sumatra barb) (Eukaryotes > Animals > Fishes > Cypriniformes)
Genes are placed on KEGG's reference pathway by orthology. The organism may not use every step.

[Reaction sequence 1 (genes listed for only part of it)]
1. L-Histidine => Urocanate. L-Histidine <=> Urocanate + Ammonia (R01168, EC 4.3.1.3). Catalysed by histidine ammonia-lyase: hal (122330293).
2. Urocanate => 4-Imidazolone-5-propanoate. 4-Imidazolone-5-propanoate <=> Urocanate + H2O (R02914, EC 4.2.1.49). Catalysed by urocanate hydratase: 122346414, uroc1 (122347297).
3. 4-Imidazolone-5-propanoate => N-Formimino-L-glutamate. 4-Imidazolone-5-propanoate + H2O <=> N-Formimino-L-glutamate (R02288, EC 3.5.2.7). Catalysed by imidazolonepropionase: amdhd1 (122349360).
4. N-Formimino-L-glutamate => N-Formyl-L-glutamate. Reaction R02286. No gene is listed for this step.
5. N-Formyl-L-glutamate => L-Glutamate. Reaction R00525. No gene is listed for this step.
  Alternative to steps 4-5: N-Formimino-L-glutamate <=> L-Glutamate. 5-Formiminotetrahydrofolate + L-Glutamate <=> Tetrahydrofolate + N-Formimino-L-glutamate (R02287, EC 2.1.2.5). Catalysed by glutamate formiminotransferase / formiminotetrahydrofolate cyclodeaminase: ftcd (122327615).

[Further reactions]
  L-Histidinol phosphate => L-Histidinol. L-Histidinol phosphate + H2O <=> L-Histidinol + Orthophosphate (R03013, EC 3.1.3.15). Catalysed by histidinol-phosphatase: 122362176.
  Imidazole-4-acetaldehyde => Imidazole-4-acetate. Imidazole-4-acetaldehyde + NAD+ + H2O <=> Imidazole-4-acetate + NADH + H+ (R04065, EC 1.2.1.3). Catalysed by aldehyde dehydrogenase (NAD+): aldh3a2b (122326464), aldh16a1 (122333938), 122345447, aldh3a2a (122359080), aldh3a1 (122359081); aldehyde dehydrogenase family 9 member A1: 122350862, aldh9a1b (122360208); aldehyde dehydrogenase family 7 member A1: aldh7a1 (122353064).
  N-Formyl-L-aspartate => L-Aspartate. N-Formyl-L-aspartate + H2O <=> Formate + L-Aspartate (R00526, EC 3.5.1.15). Catalysed by aspartoacylase: aspa (122345210).
  Carnosine => L-Histidine. Carnosine + H2O <=> beta-Alanine + L-Histidine (R01166, EC 3.4.13.18). Catalysed by cytosolic nonspecific dipeptidase: cndp2 (122324144).
  L-Histidine => Histamine. L-Histidine <=> Histamine + CO2 (R01167, EC 4.1.1.22). Catalysed by histidine decarboxylase: hdc (122362714).
  Histamine => Imidazole-4-acetaldehyde. Histamine + Oxygen + H2O <=> Imidazole-4-acetaldehyde + Ammonia + Hydrogen peroxide (R02150, EC 1.4.3.22). Catalysed by diamine oxidase: aoc1 (122329405).
  Histamine => N-Methylhistamine. S-Adenosyl-L-methionine + Histamine <=> S-Adenosyl-L-homocysteine + N-Methylhistamine (R02155, EC 2.1.1.8). Catalysed by histamine N-methyltransferase: hnmt (122351174).
  N-Methylhistamine => Methylimidazole acetaldehyde. N-Methylhistamine + H2O + Oxygen <=> Methylimidazole acetaldehyde + Ammonia + Hydrogen peroxide (R04674, EC 1.4.3.22, 1.4.3.4). Catalysed by monoamine oxidase: maoa (122351863), si:ch211-127i16.2 (122352833); diamine oxidase: aoc1.
  Methylimidazole acetaldehyde => Methylimidazoleacetic acid. Methylimidazole acetaldehyde + NAD+ + H2O <=> Methylimidazoleacetic acid + NADH + H+ (R04996, EC 1.2.1.5). Catalysed by aldehyde dehydrogenase (NAD(P)+): aldh3b1 (122341251).
  Carnosine => beta-Alanyl-N(pi)-methyl-L-histidine. S-Adenosyl-L-methionine + Carnosine <=> S-Adenosyl-L-homocysteine + beta-Alanyl-N(pi)-methyl-L-histidine (R02144, EC 2.1.1.22). Catalysed by carnosine N-methyltransferase: carnmt1 (122345080).

The pathway described above: Histidine metabolism - Puntigrus tetrazona (Sumatra barb)
KEGG pathway ptet00340
Class: Metabolism > Amino acid metabolism

[Modules complete in this genome]
  Histidine degradation, histidine => N-formiminoglutamate => glutamate (M00045)
